L-isoleucine biosynthesis in Flammeovirga agarivorans

Class: Amino-acid biosynthesis. Proteins placed by automatic annotation (unreviewed entries).

Sub-pathway: 2-oxobutanoate from L-threonine
Step 1 of 1: threonine ammonia-lyase (EC 4.3.1.19). Genes: ilvA (HGP29_07710, A0A7X8SJ52)
  L-threonine = 2-oxobutanoate + NH4(+) [RHEA:22108]

Sub-pathway: L-isoleucine from 2-oxobutanoate
Step 1 of 4: acetolactate synthase (EC 2.2.1.6). Genes: ilvN (HGP29_07720, A0A7X8SIW7), ilvB (HGP29_07725, A0A7X8SJ21)
  2 pyruvate + H(+) = (2S)-2-acetolactate + CO2 [RHEA:25249]
Step 3 of 4: dihydroxy-acid dehydratase (EC 4.2.1.9). Genes: ilvD (HGP29_07730, A0A7X8SIY4)
  (2R,3R)-2,3-dihydroxy-3-methylpentanoate = (S)-3-methyl-2-oxopentanoate + H2O [RHEA:27694]
  (2R)-2,3-dihydroxy-3-methylbutanoate = 3-methyl-2-oxobutanoate + H2O [RHEA:24809]
Step 4 of 4: branched-chain-amino-acid transaminase (EC 2.6.1.42). Genes: ilvE (HGP29_07735, A0A7X8SJ44)
  L-leucine + 2-oxoglutarate = 4-methyl-2-oxopentanoate + L-glutamate [RHEA:18321]
  L-valine + 2-oxoglutarate = 3-methyl-2-oxobutanoate + L-glutamate [RHEA:24813]
  L-isoleucine + 2-oxoglutarate = (S)-3-methyl-2-oxopentanoate + L-glutamate [RHEA:24801]
Step 4 of 4: branched-chain-amino-acid transaminase (EC 2.6.1.42). Genes: HGP29_01055 (A0A7X8SGL8)
  L-isoleucine + 2-oxoglutarate = (S)-3-methyl-2-oxopentanoate + L-glutamate [RHEA:24801]
  L-leucine + 2-oxoglutarate = 4-methyl-2-oxopentanoate + L-glutamate [RHEA:18321]
  L-valine + 2-oxoglutarate = 3-methyl-2-oxobutanoate + L-glutamate [RHEA:24813]

Not placed at a step:
Other members. Genes: ilvC (HGP29_07715, A0A7X8SJ56)
